# Tyrosine metabolism - Ruania alkalisoli
KEGG pathway halt00350
Organism: Ruania alkalisoli (Prokaryotes > Bacteria > Actinomycetota > Ruania)
Genes are placed on KEGG's reference pathway by orthology. The organism may not use every step.
Class: Metabolism > Amino acid metabolism

## Reactions
L-Tyrosine <=> 3-(4-Hydroxyphenyl)pyruvate. L-Tyrosine + 2-Oxoglutarate <=> 3-(4-Hydroxyphenyl)pyruvate + L-Glutamate (R00734, EC 2.6.1.9). Catalysed by histidinol-phosphate aminotransferase: IM660_08015.
Maleylpyruvate <=> 3-Fumarylpyruvate (R03868, EC 5.2.1.4). Catalysed by maleylpyruvate isomerase: IM660_17080.
Succinate semialdehyde => Succinate. Succinate semialdehyde + NAD+ + H2O <=> Succinate + NADH + H+ (R00713, EC 1.2.1.16). Catalysed by succinate-semialdehyde dehydrogenase / glutarate-semialdehyde dehydrogenase: IM660_14270.
Succinate semialdehyde => Succinate. Succinate semialdehyde + NADP+ + H2O <=> Succinate + NADPH + H+ (R00714, EC 1.2.1.16, 1.2.1.79). Catalysed by succinate-semialdehyde dehydrogenase / glutarate-semialdehyde dehydrogenase: IM660_14270.
3,4-Dihydroxyphenylethyleneglycol <=> 3,4-Dihydroxymandelaldehyde. 3,4-Dihydroxyphenylethyleneglycol + NAD+ <=> 3,4-Dihydroxymandelaldehyde + NADH + H+ (R04880, EC 1.1.1.1). Catalysed by alcohol dehydrogenase, propanol-preferring: IM660_00140.

## Compounds on the reference map, across all species
Pyruvate; Succinate; L-Tyrosine; Fumarate; Phenol; Acetoacetate; Succinate semialdehyde; 3,4-Dihydroxy-L-phenylalanine; Tyramine; Hydroquinone; Homogentisate; L-Noradrenaline; 2,5-Dihydroxybenzoate; 4-Hydroxyphenylacetate; L-Adrenaline; 4-Coumarate; Dopaquinone; 4-Maleylacetoacetate; 3,5-Diiodo-L-tyrosine; 4-Fumarylacetoacetate; 3,4-Dihydroxyphenylacetate; 3-(4-Hydroxyphenyl)pyruvate; Maleic acid; L-Dopachrome; Thyroxine; Rosmarinate; Maleylpyruvate; N-Methyltyramine; Triiodothyronine; 3-Fumarylpyruvate; 3-Iodo-L-tyrosine; 2-Oxohept-3-enedioate; 4-Chlorophenylacetate; Dopamine; 4-Hydroxyphenylacetaldehyde; (R)-3-(4-Hydroxyphenyl)lactate; 3,4-Dihydroxyphenylacetaldehyde; 3-(3,4-Dihydroxyphenyl)pyruvate; 5-Carboxy-2-oxohept-3-enedioate; 5,6-Dihydroxyindole-2-carboxylate; 5-Carboxymethyl-2-hydroxymuconate; 3-Amino-3-(4-hydroxyphenyl)propanoate; 2-Hydroxy-5-carboxymethylmuconate semialdehyde; 4-(L-Alanin-3-yl)-2-hydroxy-cis,cis-muconate 6-semialdehyde; 5-(L-Alanin-3-yl)-2-hydroxy-cis,cis-muconate 6-semialdehyde; 4-Hydroxyphenylacetyl-CoA; 2-Hydroxy-3-(4-hydroxyphenyl)propenoate; 3,4-Dihydroxyphenylethyleneglycol; 3,4-Dihydroxymandelaldehyde; 5,6-Dihydroxyindole; Indole-5,6-quinone; 3,4-Dihydroxymandelate; 3-Methoxy-4-hydroxyphenylacetaldehyde; Homovanillate; 3-Methoxy-4-hydroxyphenylglycolaldehyde; 3-Methoxy-4-hydroxymandelate; Gentisate aldehyde; 3-Methoxytyramine; L-Metanephrine; L-Normetanephrine; 3-Hydroxyphenylacetate; 3-Methoxy-4-hydroxyphenylethyleneglycol; 4-Hydroxyphenylacetylglutamic acid; p-Hydroxyphenylacetylglycine; 2-Hydroxyhepta-2,4-dienedioate; 2-Carboxy-2,3-dihydro-5,6-dihydroxyindole; 4-Hydroxyphenylethanol; Salidroside; Stizolobate; Stizolobinate; Hordenine; 2,4-Dihydroxyhept-2-enedioate; 3,4-Dihydroxyphenylpropanoate; Cysteinyldopa; Phaeomelanin; Eumelanin; 5,6-Indolequinone-2-carboxylic acid; (R)-3-(3,4-Dihydroxyphenyl)lactate

## Related pathways
Citrate cycle (TCA cycle); Phenylalanine metabolism; Phenylalanine, tyrosine and tryptophan biosynthesis; Pyruvate metabolism; Butanoate metabolism
